Glycerol degradation via glycerol kinase pathway in Tolypocladium paradoxum

Class: Polyol metabolism. Proteins placed by automatic annotation (unreviewed entries).

Other members. Genes: TPAR_05348 (A0A2S4KW31), TPAR_00476 (A0A2S4LA49)
